Inorganic Ion Transport and Metabolism in Capnocytophaga cynodegmi DSM 19736 E6447
Subsystem of EMBL GEMs Capnocytophaga cynodegmi DSM 19736 E6447, a genome-scale metabolic model of Capnocytophaga cynodegmi DSM 19736 E6447. It holds 22 reactions and 8 genes.
The model file names no subsystems; reactions are grouped by the subsystem or pathway that their identifiers have in BiGG, VMH, KEGG or MetaCyc, so a group may be only a fragment of its pathway.

- H+ [cytosol] + 2 Chloride [periplasm] → 2 Chloride [cytosol] + H+ [periplasm]. Chloride transport out via proton antiport (2:1) (periplasm), encoded by WP_018279397.1.
- Cu2+ [periplasm] → Cu2+ [cytosol]. Copper transport in via permease (no H+), encoded by WP_018279141.1.
- ATP [cytosol] + H2O [cytosol] + Fe2+ [periplasm] → ADP [cytosol] + Fe2+ [cytosol] + H+ [cytosol] + Phosphate [cytosol]. Iron (II) transport via ABC system (periplasm), encoded by WP_018279797.1 or WP_018280340.1.
- Fe2+ [periplasm] → Fe2+ [cytosol]. Iron (+2) transport in via permease (no H+), encoded by WP_018279141.1.
- ATP [cytosol] + H2O [cytosol] + Fe-enterobactin [periplasm] → ADP [cytosol] + Fe-enterobactin [cytosol] + H+ [cytosol] + Phosphate [cytosol]. Fe-enterobactin transport via ABC system (periplasm) (EC 3.6.3.34), no gene assigned.
- FADH2 + 2 Fe-enterobactin → 2 Enterochelin + FAD + 2 Fe2+ + 2 H+ in the cytosol. Fe-enterobactin reduction (Fe(III)-unloading), no gene assigned.
- Enterochelin [periplasm] + H+ [periplasm] → H+ [cytosol] + Enterochelin [extracellular space]. Enterochelin transport (secretion periplasm), encoded by WP_026193699.1.
- ATP [cytosol] + H2O [cytosol] + Magnesium [periplasm] → ADP [cytosol] + H+ [cytosol] + Magnesium [cytosol] + Phosphate [cytosol]. Magnesium (Mg+2) ABC transporter (ubtake, periplasm) (EC 3.6.3.2), encoded by WP_018280272.1.
- Sodium [cytosol] + 2 H+ [periplasm] → 2 H+ [cytosol] + Sodium [periplasm]. Sodium proton antiporter (H:NA is 2) (periplasm), encoded by WP_018279451.1.
- Ammonium [periplasm] ⇌ Ammonium [cytosol]. Ammonia reversible transport (periplasm), spontaneous (no gene).
- Nickel [cytosol] + H+ [periplasm] → H+ [cytosol] + Nickel [periplasm]. Nickle (Ni+2) transport out via proton antiport (periplasm), encoded by WP_002664567.1.
- Nitrite [cytosol] + Nitrate [periplasm] → Nitrate [cytosol] + Nitrite [periplasm]. Nitrate transport in via nitrite antiport (periplasm), no gene assigned.
- H+ [periplasm] + Phosphate [periplasm] ⇌ H+ [cytosol] + Phosphate [cytosol]. Phosphate reversible transport via symport (periplasm), no gene assigned.
- ATP [cytosol] + H2O [cytosol] + Sulfate [periplasm] → ADP [cytosol] + H+ [cytosol] + Phosphate [cytosol] + Sulfate [cytosol]. Sulfate transport via ABC system (periplasm) (EC 3.6.3.25), no gene assigned.
- Cadmium [cytosol] + H+ [periplasm] → H+ [cytosol] + Cadmium [periplasm]. Cadmium (Cd+2) transport out via proton antiport (periplasm), encoded by WP_002664567.1.
- Cadmium [periplasm] → Cadmium [cytosol]. Cadmium (+2) transport in via permease (no H+), encoded by WP_018279141.1.
- Co2+ [cytosol] + H+ [periplasm] → H+ [cytosol] + Co2+ [periplasm]. Cobalt (Co+2) transport out via proton antiport (periplasm), encoded by WP_002664567.1.
- Co2+ [periplasm] → Co2+ [cytosol]. Cobalt transport in via permease (no H+), encoded by WP_018279141.1.
- Mn2+ [cytosol] + H+ [periplasm] → H+ [cytosol] + Mn2+ [periplasm]. Manganese (Mn+2) transport out via proton antiport (periplasm), encoded by WP_002664567.1.
- Mn2+ [periplasm] → Mn2+ [cytosol]. Manganese transport in via permease (no H+), encoded by WP_018279141.1.
- Zinc [cytosol] + H+ [periplasm] → H+ [cytosol] + Zinc [periplasm]. Zinc (Zn+2) transport out via proton antiport (periplasm), encoded by WP_002664567.1.
- Zinc [periplasm] → Zinc [cytosol]. Zinc transport in via permease (no H+), encoded by WP_018279141.1.